PRPP biosynthesis

Organism: Manihot esculenta
Source: CassavaCyc enzyme list, placed on PMN pathways by enzyme name (computationally predicted pathway/genome database)

Reactions in order:
1. D-ribose 5-phosphate + ATP => H+ + 5-phospho-α-D-ribose 1-diphosphate + AMP (EC 2.7.6.1; PRPPSYN-RXN)
   enzyme: ribose-phosphate diphosphokinase, encoded by Manes.05G060700, Manes.15G170600, Manes.12G024200, Manes.02G084500

Genes (4): Manes.05G060700, Manes.15G170600, Manes.12G024200, Manes.02G084500

Identifier: PWY0-662
Synonyms: 5-phosphoribosyl 1-pyrophosphate biosynthesis
Pathway class: Sugar Phosphate Biosynthesis
Linked pathways: D-ribose 5-phosphate -> pentose phosphate pathway (non-oxidative branch) -> ribose phosphorylation
Evidence in the reference record: experimental

Summary (from the reference record of this pathway):
General background: Phosphoribosyl-α-1-diphosphate (PRPP) is the starting point for the de novo biosynthesis of purines (see DENOVOPURINE3-PWY, superpathway of purine nucleotides de novo biosynthesis I) and histidine biosynthesis and is the phosphoribosyl donor involved in the biosynthesis and salvage of pyrimidines (see UMP biosynthesis, pyrimidine salvage pathway) and tryptophan biosynthesis. Therefore PRPP synthases catalyzing PRPP are believed to be essential for all free living organisms [PMID 15820655]. PRPP may be synthesized from ribose 5-phosphate by PRPP synthase or, alternately, by the enzymes phosphopentomutase, ribose 1-phosphokinase (putative), and ribose 1,5-bisphosphokinase as shown in E. coli [PMID 12700258]. About the pathway: The PRPP synthases catalyzing the formation of PRPP from ribose 5-phosphate (RPP) can be divided into two classes. Class 1 comprises the 'classical' PRPP synthases requiring inorganic phosphate (Pi) for maximal activity. Class 2 is a recently discovered novel group of PRPP synthases which do not need Pi for activity, exhibit a low specificity for diphosphoryl donors and lack allosteric regulation [PMID 11278632] [PMID 11604537]. The genes encoding four isoforms of 5-phospho-D-ribosyl alpha-1-diphosphate synthase, i.e. PRPP synthases 1 to 4 have been identified in Arabidopsis thaliana and partially characterized. PRPP synthases 1 and 2 belong to the classic class I and reach maximal activity only when provided with Pi whereas PRPP synthases 3 and 4 were independent of Pi for activity [PMID 10082968]. The occurrence of those two classes of PRPP synthases in plants has been discussed as a functional redundancy that may support the PRPP formation over a wide range and more independent of intracellular Pi concentrations.
